Lipoprotein biosynthesis (diacylglyceryl transfer) in Jiangella rhizosphaerae

Class: Protein modification. Proteins placed by automatic annotation (unreviewed entries).

Member: phosphatidylglycerol--prolipoprotein diacylglyceryl transferase (EC 2.5.1.145). Genes: lgt (DY240_05500, A0A418KVL7)
  L-cysteinyl-[prolipoprotein] + a 1,2-diacyl-sn-glycero-3-phospho-(1'-sn-glycerol) = an S-1,2-diacyl-sn-glyceryl-L-cysteinyl-[prolipoprotein] + sn-glycerol 1-phosphate + H(+) [RHEA:56712]
